# Homologous recombination - Legionella lytica
KEGG pathway lly03440
Organism: Legionella lytica (Prokaryotes > Bacteria > other Gammaproteobacteria > Legionella)
Projected from a reference pathway through KEGG orthologs, so not all of it need apply to this organism.
Class: Genetic Information Processing > Replication and repair

Genes
  recJ (J2N86_08120): single-stranded-DNA-specific exonuclease RecJ [K07462; EC 3.1.-.-]
  ssb (J2N86_01555): single-stranded DNA-binding protein [K03111]
  recF (J2N86_00015): DNA replication/repair protein RecF [K03629]
  recO (J2N86_10805): DNA repair protein RecO [K03584]
  recR (J2N86_12375): recombination protein RecR [K06187]
  recA (J2N86_06840): recombinase RecA [K03553]
  polA (J2N86_13015): DNA polymerase I [K02335; EC 2.7.7.7]
  ruvA (J2N86_07075): Holliday junction branch migration protein RuvA [K03550]
  ruvB (J2N86_07785): Holliday junction branch migration DNA helicase RuvB [K03551; EC 5.6.2.4]
  ruvC (J2N86_07070): crossover junction endodeoxyribonuclease RuvC [K01159; EC 3.1.21.10]
  recG (J2N86_11845): ATP-dependent DNA helicase RecG [K03655; EC 5.6.2.4]
  dnaE (J2N86_10680): DNA polymerase III subunit alpha [K02337; EC 2.7.7.7]
  J2N86_00010: DNA polymerase III subunit beta [K02338; EC 2.7.7.7]
  dnaX (J2N86_12365): DNA polymerase III subunit gamma/tau [K02343; EC 2.7.7.7]
  holA (J2N86_07275): DNA polymerase III subunit delta [K02340; EC 2.7.7.7]
  J2N86_09305: DNA polymerase III subunit [K02341; EC 2.7.7.7]
  dnaQ (J2N86_09390): DNA polymerase III subunit epsilon [K02342; EC 2.7.7.7]
  J2N86_02720: DNA polymerase III subunit chi [K02339; EC 2.7.7.7]
  J2N86_00715: primosomal protein N' [K04066; EC 5.6.2.4]
